A KEGG organism pathway
Organism: Sulfuritalea hydrogenivorans (Prokaryotes > Bacteria > Betaproteobacteria > Sulfuritalea)
Derived from the reference map by orthology, which does not show that the pathway is active here.

[Reaction sequence 1]
1) 5-Phospho-alpha-D-ribose 1-diphosphate + L-Glutamine => 5-Phosphoribosylamine. 5-Phosphoribosylamine + Diphosphate + L-Glutamate <=> L-Glutamine + 5-Phospho-alpha-D-ribose 1-diphosphate + H2O (R01072, EC 2.4.2.14). Catalysed by amidophosphoribosyltransferase: purF (SUTH_01310).
2) 5-Phosphoribosylamine => 5'-Phosphoribosylglycinamide. ATP + 5-Phosphoribosylamine + Glycine <=> ADP + Orthophosphate + 5'-Phosphoribosylglycinamide (R04144, EC 6.3.4.13). Catalysed by phosphoribosylamine---glycine ligase: SUTH_00791.
3) 5'-Phosphoribosylglycinamide => 5'-Phosphoribosyl-N-formylglycinamide. 10-Formyltetrahydrofolate + 5'-Phosphoribosylglycinamide <=> Tetrahydrofolate + 5'-Phosphoribosyl-N-formylglycinamide (R04325, EC 2.1.2.2). Catalysed by phosphoribosylglycinamide formyltransferase 1: SUTH_02661. Alternatively: Formate + ATP + 5'-Phosphoribosylglycinamide <=> ADP + Orthophosphate + 5'-Phosphoribosyl-N-formylglycinamide (R06974, EC 6.3.1.21). Catalysed by phosphoribosylglycinamide formyltransferase 2: purT (SUTH_00555).
4) 5'-Phosphoribosyl-N-formylglycinamide => 2-(Formamido)-N1-(5'-phosphoribosyl)acetamidine. ATP + 5'-Phosphoribosyl-N-formylglycinamide + L-Glutamine + H2O <=> ADP + Orthophosphate + 2-(Formamido)-N1-(5'-phosphoribosyl)acetamidine + L-Glutamate (R04463, EC 6.3.5.3). Catalysed by phosphoribosylformylglycinamidine synthase: purL (SUTH_02225).
5) 2-(Formamido)-N1-(5'-phosphoribosyl)acetamidine => Aminoimidazole ribotide. ATP + 2-(Formamido)-N1-(5'-phosphoribosyl)acetamidine <=> ADP + Orthophosphate + Aminoimidazole ribotide (R04208, EC 6.3.3.1). Catalysed by phosphoribosylformylglycinamidine cyclo-ligase: SUTH_02668.
6) Aminoimidazole ribotide => 5-Carboxyamino-1-(5-phospho-D-ribosyl)imidazole. ATP + Aminoimidazole ribotide + HCO3- <=> ADP + Orthophosphate + 5-Carboxyamino-1-(5-phospho-D-ribosyl)imidazole (R07404, EC 6.3.4.18). Catalysed by 5-(carboxyamino)imidazole ribonucleotide synthase: SUTH_00792.
7) 5-Carboxyamino-1-(5-phospho-D-ribosyl)imidazole <=> 1-(5-Phospho-D-ribosyl)-5-amino-4-imidazolecarboxylate (R07405, EC 5.4.99.18). Catalysed by 5-(carboxyamino)imidazole ribonucleotide mutase: purE (SUTH_02990).
8) 1-(5-Phospho-D-ribosyl)-5-amino-4-imidazolecarboxylate <=> 1-(5'-Phosphoribosyl)-5-amino-4-(N-succinocarboxamide)-imidazole. ATP + 1-(5-Phospho-D-ribosyl)-5-amino-4-imidazolecarboxylate + L-Aspartate <=> ADP + Orthophosphate + 1-(5'-Phosphoribosyl)-5-amino-4-(N-succinocarboxamide)-imidazole (R04591, EC 6.3.2.6). Catalysed by phosphoribosylaminoimidazole-succinocarboxamide synthase: hemH (SUTH_00769).
9) 1-(5'-Phosphoribosyl)-5-amino-4-(N-succinocarboxamide)-imidazole <=> 1-(5'-Phosphoribosyl)-5-amino-4-imidazolecarboxamide. 1-(5'-Phosphoribosyl)-5-amino-4-(N-succinocarboxamide)-imidazole <=> Fumarate + 1-(5'-Phosphoribosyl)-5-amino-4-imidazolecarboxamide (R04559, EC 4.3.2.2). Catalysed by adenylosuccinate lyase: purB (SUTH_02715).
10) 1-(5'-Phosphoribosyl)-5-amino-4-imidazolecarboxamide => 1-(5'-Phosphoribosyl)-5-formamido-4-imidazolecarboxamide. 10-Formyltetrahydrofolate + 1-(5'-Phosphoribosyl)-5-amino-4-imidazolecarboxamide <=> Tetrahydrofolate + 1-(5'-Phosphoribosyl)-5-formamido-4-imidazolecarboxamide (R04560, EC 2.1.2.3). Catalysed by phosphoribosylaminoimidazolecarboxamide formyltransferase / IMP cyclohydrolase: purH (SUTH_00790).
11) 1-(5'-Phosphoribosyl)-5-formamido-4-imidazolecarboxamide <=> IMP. IMP + H2O <=> 1-(5'-Phosphoribosyl)-5-formamido-4-imidazolecarboxamide (R01127, EC 3.5.4.10). Catalysed by phosphoribosylaminoimidazolecarboxamide formyltransferase / IMP cyclohydrolase: purH.

[Reaction sequence 2]
1) IMP => Xanthosine 5'-phosphate. IMP + NAD+ + H2O <=> Xanthosine 5'-phosphate + NADH + H+ (R01130, EC 1.1.1.205). Catalysed by IMP dehydrogenase: SUTH_01971.
2) Xanthosine 5'-phosphate => GMP. ATP + Xanthosine 5'-phosphate + Ammonia <=> AMP + Diphosphate + GMP (R01230, EC 6.3.5.2). Catalysed by GMP synthase (glutamine-hydrolysing): guaA (SUTH_01970). Alternatively: ATP + Xanthosine 5'-phosphate + L-Glutamine + H2O <=> AMP + Diphosphate + GMP + L-Glutamate (R01231, EC 6.3.5.2). Catalysed by GMP synthase (glutamine-hydrolysing): guaA.
3) GMP <=> GDP. ATP + GMP <=> ADP + GDP (R00332, EC 2.7.4.8). Catalysed by guanylate kinase: SUTH_00453.
4) GDP <=> GTP. ATP + GDP <=> ADP + GTP (R00330, EC 2.7.4.6). Catalysed by nucleoside-diphosphate kinase: ndk (SUTH_01055).

[Reaction sequence 3]
1) IMP => N6-(1,2-Dicarboxyethyl)-AMP. GTP + IMP + L-Aspartate <=> GDP + Orthophosphate + N6-(1,2-Dicarboxyethyl)-AMP (R01135, EC 6.3.4.4). Catalysed by adenylosuccinate synthase: SUTH_01070.
2) N6-(1,2-Dicarboxyethyl)-AMP => AMP. N6-(1,2-Dicarboxyethyl)-AMP <=> Fumarate + AMP (R01083, EC 4.3.2.2). Catalysed by adenylosuccinate lyase: purB.
3) AMP <=> ADP. ATP + AMP <=> 2 ADP (R00127, EC 2.7.4.3). Catalysed by adenylate kinase: adk (SUTH_01105).
4) ADP <=> ATP. ATP + NDP <=> ADP + Nucleoside triphosphate (R00331, EC 2.7.4.6). Catalysed by nucleoside-diphosphate kinase: ndk.

[Reaction sequence 4]
1) ADP => dADP. dADP + Thioredoxin disulfide + H2O <=> Thioredoxin + ADP (R02017, EC 1.17.4.1). Catalysed by ribonucleoside-diphosphate reductase alpha chain: SUTH_02090.
2) dADP <=> dATP. ATP + dADP <=> ADP + dATP (R01137, EC 2.7.4.6). Catalysed by nucleoside-diphosphate kinase: ndk.
3) New starting compound: GDP => dGDP. dGDP + Thioredoxin disulfide + H2O <=> GDP + Thioredoxin (R02019, EC 1.17.4.1). Catalysed by ribonucleoside-diphosphate reductase alpha chain: SUTH_02090.
4) dGDP <=> dGTP. ATP + dGDP <=> ADP + dGTP (R01857, EC 2.7.4.6). Catalysed by nucleoside-diphosphate kinase: ndk.
5) New starting compound: CDP => dCDP. dCDP + Thioredoxin disulfide + H2O <=> Thioredoxin + CDP (R02024, EC 1.17.4.1). Catalysed by ribonucleoside-diphosphate reductase alpha chain: SUTH_02090.
6) dCDP => dCTP. ATP + dCDP <=> ADP + dCTP (R02326, EC 2.7.4.6). Catalysed by nucleoside-diphosphate kinase: ndk.
7) New starting compound: UDP => dUDP. dUDP + Thioredoxin disulfide + H2O <=> Thioredoxin + UDP (R02018, EC 1.17.4.1). Catalysed by ribonucleoside-diphosphate reductase alpha chain: SUTH_02090.
8) dUDP => dUTP. ATP + dUDP <=> ADP + dUTP (R02331, EC 2.7.4.6). Catalysed by nucleoside-diphosphate kinase: ndk.

[Reaction sequence 5 (genes listed for only part of it)]
1) AMP => IMP. Reaction R00181. No gene is listed for this step.
2) IMP => Inosine. IMP + H2O <=> Inosine + Orthophosphate (R01126, EC 3.1.3.5, 3.1.3.-). Catalysed by 5'-nucleotidase: SUTH_01280; 5'/3'-nucleotidase: SUTH_02427; GMP/IMP 5'-nucleotidase: SUTH_03555.
3) From the substrate of step 1: AMP => Adenosine. AMP + H2O <=> Adenosine + Orthophosphate (R00183, EC 3.1.3.5). Catalysed by 5'-nucleotidase: SUTH_01280; 5'/3'-nucleotidase: SUTH_02427.
4) Adenosine => Inosine. Adenosine + H2O <=> Inosine + Ammonia (R01560, EC 3.5.4.4). Catalysed by purine-nucleoside/S-methyl-5'-thioadenosine phosphorylase / adenosine deaminase: SUTH_02648.
5) Inosine <=> Hypoxanthine. Inosine + Orthophosphate <=> Hypoxanthine + alpha-D-Ribose 1-phosphate (R01863, EC 2.4.2.1). Catalysed by purine-nucleoside/S-methyl-5'-thioadenosine phosphorylase / adenosine deaminase: SUTH_02648; purine/pyrimidine-nucleoside phosphorylase: SUTH_01117.
6) Hypoxanthine => Xanthine. Reaction R01768 or R01769. No gene is listed for this step.
7) Xanthine => Urate. Reaction R02103 or R02107. No gene is listed for this step.

[Reaction sequence 6 (genes listed for only part of it)]
1) GMP => Guanosine. GMP + H2O <=> Guanosine + Orthophosphate (R01227, EC 3.1.3.5, 3.1.3.-). Catalysed by 5'-nucleotidase: SUTH_01280; 5'/3'-nucleotidase: SUTH_02427; GMP/IMP 5'-nucleotidase: SUTH_03555.
2) Guanosine <=> Guanine. Guanosine + Orthophosphate <=> Guanine + alpha-D-Ribose 1-phosphate (R02147, EC 2.4.2.1). Catalysed by purine-nucleoside/S-methyl-5'-thioadenosine phosphorylase / adenosine deaminase: SUTH_02648; purine/pyrimidine-nucleoside phosphorylase: SUTH_01117.
3) Guanine => Xanthine. Reaction R01676. No gene is listed for this step.
4) Xanthine => Urate. Reaction R02103 or R02107. No gene is listed for this step.

[Further reactions]
* D-Ribose 5-phosphate => 5-Phospho-alpha-D-ribose 1-diphosphate. ATP + D-Ribose 5-phosphate <=> AMP + 5-Phospho-alpha-D-ribose 1-diphosphate (R01049, EC 2.7.6.1). Catalysed by ribose-phosphate pyrophosphokinase: SUTH_03307.
* Hypoxanthine => IMP. IMP + Diphosphate <=> Hypoxanthine + 5-Phospho-alpha-D-ribose 1-diphosphate (R01132, EC 2.4.2.8). Catalysed by hypoxanthine phosphoribosyltransferase: SUTH_01743.
* dAMP <=> dADP. ATP + dAMP <=> ADP + dADP (R01547, EC 2.7.4.3). Catalysed by adenylate kinase: adk.
* dAMP <=> Deoxyadenosine. dAMP + H2O <=> Deoxyadenosine + Orthophosphate (R02088, EC 3.1.3.5, 3.1.3.89). Catalysed by 5'-nucleotidase: SUTH_01280; 5'/3'-nucleotidase: SUTH_02427; 5'-nucleotidase: SUTH_01886.
* Adenosine <=> AMP. ATP + Adenosine <=> ADP + AMP (R00185, EC 2.7.1.20). Catalysed by adenosine kinase: SUTH_03339.
* Adenosine <=> Adenine. Adenosine + Orthophosphate <=> Adenine + alpha-D-Ribose 1-phosphate (R01561, EC 2.4.2.1). Catalysed by purine-nucleoside/S-methyl-5'-thioadenosine phosphorylase / adenosine deaminase: SUTH_02648; purine/pyrimidine-nucleoside phosphorylase: SUTH_01117.
* Xanthine => Xanthosine 5'-phosphate. Xanthosine 5'-phosphate + Diphosphate <=> Xanthine + 5-Phospho-alpha-D-ribose 1-diphosphate (R02142, EC 2.4.2.8). Catalysed by hypoxanthine phosphoribosyltransferase: SUTH_01743.
* Xanthosine 5'-phosphate => Xanthosine. Xanthosine 5'-phosphate + H2O <=> Xanthosine + Orthophosphate (R02719, EC 3.1.3.5). Catalysed by 5'-nucleotidase: SUTH_01280; 5'/3'-nucleotidase: SUTH_02427.
* Xanthosine <=> Xanthine. Xanthosine + Orthophosphate <=> Xanthine + alpha-D-Ribose 1-phosphate (R02297, EC 2.4.2.1). Catalysed by purine/pyrimidine-nucleoside phosphorylase: SUTH_01117.
* P1,P4-Bis(5'-adenosyl)tetraphosphate => ADP. P1,P4-Bis(5'-adenosyl)tetraphosphate + H2O <=> 2 ADP (R00125, EC 3.6.1.41). Catalysed by bis(5'-nucleosyl)-tetraphosphatase (symmetrical): SUTH_03342.
* ATP => 3',5'-Cyclic AMP. ATP <=> 3',5'-Cyclic AMP + Diphosphate (R00089, EC 4.6.1.1). Catalysed by adenylate cyclase: SUTH_03597, SUTH_03196, SUTH_02472, SUTH_02798, SUTH_02109, SUTH_03020, SUTH_03198, SUTH_02469, SUTH_01160.
* GMP => IMP. IMP + Ammonia + NADP+ <=> GMP + NADPH + H+ (R01134, EC 1.7.1.7). Catalysed by GMP reductase: guaC (SUTH_03402).
* Guanine => GMP. GMP + Diphosphate <=> Guanine + 5-Phospho-alpha-D-ribose 1-diphosphate (R01229, EC 2.4.2.8). Catalysed by hypoxanthine phosphoribosyltransferase: SUTH_01743.
* dGTP => dGMP. dGTP + H2O <=> dGMP + Diphosphate (R01855, EC 3.6.1.-). Catalysed by XTP/dITP diphosphohydrolase: rdgB (SUTH_00317).
* dGMP <=> Deoxyguanosine. dGMP + H2O <=> Deoxyguanosine + Orthophosphate (R01968, EC 3.1.3.5, 3.1.3.89). Catalysed by 5'-nucleotidase: SUTH_01280; 5'/3'-nucleotidase: SUTH_02427; 5'-nucleotidase: SUTH_01886.
* dGMP <=> dGDP. ATP + dGMP <=> ADP + dGDP (R02090, EC 2.7.4.8). Catalysed by guanylate kinase: SUTH_00453.
* N6-Succino-2-amino-2'-deoxyadenylate => dZMP. N6-Succino-2-amino-2'-deoxyadenylate <=> dZMP + Fumarate (R12851, EC 4.3.2.2). Catalysed by adenylosuccinate lyase: purB.
* dZMP => dZDP. dZMP + ATP <=> dZDP + ADP (R12852, EC 2.7.4.8). Catalysed by guanylate kinase: SUTH_00453.
* dZDP => dZTP. dZDP + ATP <=> dZTP + ADP (R12853, EC 2.7.4.6). Catalysed by nucleoside-diphosphate kinase: ndk.
* dGTP => Deoxyguanosine. dGTP + H2O <=> Deoxyguanosine + Triphosphate (R01856, EC 3.1.5.1). Catalysed by dGTPase: SUTH_00592.
* GTP => Guanosine 3'-diphosphate 5'-triphosphate. ATP + GTP <=> AMP + Guanosine 3'-diphosphate 5'-triphosphate (R00429, EC 2.7.6.5). Catalysed by GTP pyrophosphokinase: SUTH_02313; GTP diphosphokinase / guanosine-3',5'-bis(diphosphate) 3'-diphosphatase: SUTH_00451.
* Guanosine 3'-diphosphate 5'-triphosphate <=> Guanosine 3',5'-bis(diphosphate). Guanosine 3'-diphosphate 5'-triphosphate + H2O <=> Guanosine 3',5'-bis(diphosphate) + Orthophosphate (R03409, EC 3.6.1.11, 3.6.1.40). Catalysed by exopolyphosphatase / guanosine-5'-triphosphate,3'-diphosphate pyrophosphatase: SUTH_01715.
* Guanosine 3',5'-bis(diphosphate) <=> GDP. Guanosine 3',5'-bis(diphosphate) + H2O <=> GDP + Diphosphate (R00336, EC 3.1.7.2). Catalysed by GTP diphosphokinase / guanosine-3',5'-bis(diphosphate) 3'-diphosphatase: SUTH_00451.
* GTP => 3',5'-Cyclic GMP. GTP <=> 3',5'-Cyclic GMP + Diphosphate (R00434, EC 4.6.1.1). Catalysed by adenylate cyclase: SUTH_03597, SUTH_03196, SUTH_02472, SUTH_02798, SUTH_02109, SUTH_03020, SUTH_03198, SUTH_02469, SUTH_01160.
* IDP <=> ITP. ATP + IDP <=> ADP + ITP (R00722, EC 2.7.4.6). Catalysed by nucleoside-diphosphate kinase: ndk.
* ITP => IMP. ITP + H2O <=> IMP + Diphosphate (R00720, EC 3.6.1.66). Catalysed by XTP/dITP diphosphohydrolase: rdgB.
* ADP-ribose => D-Ribose 5-phosphate. ADP-ribose + H2O <=> AMP + D-Ribose 5-phosphate (R01054, EC 3.6.1.13, 3.6.1.-). Catalysed by ADP-ribose diphosphatase: SUTH_01392.
* alpha-D-Ribose 1-phosphate <=> D-Ribose 5-phosphate (R01057, EC 5.4.2.2). Catalysed by phosphoglucomutase: SUTH_02501; phosphomannomutase / phosphoglucomutase: pgm (SUTH_00809).
* XTP => Xanthosine 5'-phosphate. XTP + H2O <=> Xanthosine 5'-phosphate + Diphosphate (R02720, EC 3.6.1.66). Catalysed by XTP/dITP diphosphohydrolase: rdgB.
* dIDP <=> dITP. ATP + dIDP <=> ADP + dITP (R03530, EC 2.7.4.6). Catalysed by nucleoside-diphosphate kinase: ndk.
* dITP => 2'-Deoxyinosine 5'-phosphate. dITP + H2O <=> 2'-Deoxyinosine 5'-phosphate + Diphosphate (R03531, EC 3.6.1.66). Catalysed by XTP/dITP diphosphohydrolase: rdgB.
* 3'-AMP => Adenosine. 3'-AMP + H2O <=> Adenosine + Orthophosphate (R01562, EC 3.1.3.6). Catalysed by 5'/3'-nucleotidase: SUTH_02427.
* Guanosine 3'-phosphate => Guanosine. Guanosine 3'-phosphate + H2O <=> Guanosine + Orthophosphate (R02148, EC 3.1.3.6). Catalysed by 5'/3'-nucleotidase: SUTH_02427.
* Sulfate => Adenylyl sulfate. ATP + Sulfate <=> Diphosphate + Adenylyl sulfate (R00529, EC 2.7.7.4). Catalysed by sulfate adenylyltransferase subunit 1: sat (SUTH_00685); sulfate adenylyltransferase subunit 2: SUTH_00686; sulfate adenylyltransferase: sat (SUTH_02773).

This pathway is Purine metabolism - Sulfuritalea hydrogenivorans.
KEGG pathway shd00230
Class: Metabolism > Nucleotide metabolism

[Modules complete in this genome]
* De novo purine biosynthesis, PRPP + glutamine => IMP (M00048)
* Adenine ribonucleotide biosynthesis, IMP => ADP,ATP (M00049)
* Guanine ribonucleotide biosynthesis, IMP => GDP,GTP (M00050)
* PRPP biosynthesis, ribose-5P => PRPP (M00005)
